One subsystem of BMID000000141998_fly (Mouse-GEM), a genome-scale metabolic model of Drosophila melanogaster: 8 reactions.
The model file names no subsystems; reactions are grouped by the subsystem or pathway that their identifiers have in BiGG, VMH, KEGG or MetaCyc, so a group may be only a fragment of its pathway.

1. 1 isopenicillin N(1-) + 2 H2O = 1 N-[(5S)-5-ammonio-5-carboxylatopentanoyl]-L-cysteinyl-D-valinate + 1 dioxygen, EC 1.21.3.1
   2 H2O + isopenicillin N(1-) ⇌ dioxygen + N-[(5S)-5-ammonio-5-carboxylatopentanoyl]-L-cysteinyl-D-valinate  (intracellular)
   Note: BIOPATH: RXN00291
KEGG: R04872
METACYC: 1.21.3.1-RXN
MXNREF: MNXR5551
RHEA: 22428, 22429, 22430, 22431
UPA: UCR04872, UER00240

2. 3 H(+) + 3 diphosphate(3-) + 3 AMP + 1 N-[(5S)-5-ammonio-5-carboxylatopentanoyl]-L-cysteinyl-D-valinate = 1 L-valine zwitterion + 1 H2O + 1 L-2-aminoadipate + 3 ATP + 1 L-cysteine zwitterion, EC 6.3.2.26
   3 H(+) + 3 diphosphate(3-) + 3 AMP + N-[(5S)-5-ammonio-5-carboxylatopentanoyl]-L-cysteinyl-D-valinate ⇌ H2O + 3 ATP + L-cysteine zwitterion + L-valine zwitterion + L-2-aminoadipate  (intracellular)
   Note: KEGG: R04870
METACYC: 6.3.2.26-RXN
MXNREF: MNXR7572
RHEA: 23196, 23197, 23198, 23199
SEED: rxn03326
UPA: UCR04870, UER00239

3. 1 CO(2) + 1 H2O + 1 deacetoxycephalosporin C(1-) + 1 succinate(2-) = 1 2-oxoglutarate + 1 penicillin N(1-) + 1 dioxygen, EC 1.14.20.1
   H2O + CO(2) + succinate(2-) + deacetoxycephalosporin C(1-) ⇌ 2-oxoglutarate + dioxygen + penicillin N(1-)  (intracellular)
   Note: BRENDA: BR40542
KEGG: R05301
METACYC: 1.14.20.1-RXN
MXNREF: MNXR7597
RHEA: 20748, 20749, 20750, 20751

4. 1 isopenicillin N(1-) = 1 penicillin N(1-), EC 5.1.1.17
   isopenicillin N(1-) ⇌ penicillin N(1-)  (intracellular)
   Note: KEGG: R04147
METACYC: 5.1.1.17-RXN
MXNREF: MNXR15573
RHEA: 20033, 20034, 20035, 20036
SEED: rxn02896

5. 1 2-oxoglutarate + 1 deacetoxycephalosporin C(1-) + 1 dioxygen = 1 deacetylcephalosporin C(1-) + 1 CO(2) + 1 succinate(2-), EC 1.14.11.26
   2-oxoglutarate + dioxygen + deacetoxycephalosporin C(1-) ⇌ CO(2) + succinate(2-) + deacetylcephalosporin C(1-)  (intracellular)
   Note: BRENDA: BR48571
KEGG: R05229
METACYC: 1.14.11.26-RXN
MXNREF: MNXR8657
RHEA: 16805, 16806, 16807, 16808

6. 1 CoA + 1 cephalosporin C(1-) = 1 deacetylcephalosporin C(1-) + 1 acetyl-CoA(4-), EC 2.3.1.175
   CoA + cephalosporin C(1-) ⇌ acetyl-CoA(4-) + deacetylcephalosporin C(1-)  (intracellular)
   Note: BIOPATH: RXN01242
BRENDA: BR48556
KEGG: R03064
METACYC: 2.3.1.175-RXN
MXNREF: MNXR6079
RHEA: 23860, 23861, 23862, 23863
SEED: rxn02198

7. 1 deacetylcephalosporin C(1-) + 1 carbamoyl phosphate(2-) = 1 O-carbamoyl-deacetylcephalosporin C + 1 phosphate, EC 2.1.3.7
   carbamoyl phosphate(2-) + deacetylcephalosporin C(1-) ⇌ phosphate + O-carbamoyl-deacetylcephalosporin C  (intracellular)
   Note: KEGG: R05230
METACYC: RXN-8810
MXNREF: MNXR15969
SEED: rxn03545

8. 1 H(+) + 1 S-adenosyl-L-homocysteine + 1 cephamycin C = 1 S-adenosyl-L-methionine + 1 7-Œ±-hydroxy-O-carbamoyl-deacetylcephalosporin C
   H(+) + S-adenosyl-L-homocysteine + cephamycin C ⇌ S-adenosyl-L-methionine + 7-Œ±-hydroxy-O-carbamoyl-deacetylcephalosporin C  (intracellular)
   Note: KEGG: R05303
METACYC: RXN-8812
MXNREF: MNXR59823
SEED: rxn03615

Subsystem: Penicillin and cephalosporin biosynthesis